Cofactor and Prosthetic Group Biosynthesis in Actinoplanes utahensis NRRL 12052
Subsystem of EMBL GEMs Actinoplanes utahensis NRRL 12052, a genome-scale metabolic model of Actinoplanes utahensis NRRL 12052. It holds 136 reactions and 143 genes.
The model file names no subsystems; reactions are grouped by the subsystem or pathway that their identifiers have in BiGG, VMH, KEGG or MetaCyc, so a group may be only a fragment of its pathway.

1. 4-amino-4-deoxychorismate synthase (ADCS), EC 2.6.1.85
   Chorismate + L-Glutamine => 4-amino-4-deoxychorismate + L-Glutamate  (cytosol)
   Genes: WP_043527175.1 and WP_083999280.1

2. 4-aminobenzoate synthase (ADCL), EC 4.1.3.38
   4-amino-4-deoxychorismate => 4-Aminobenzoate + H+ + Pyruvate  (cytosol)
   Genes: WP_043533182.1

3. Dihydropteroate synthase (DHPS2), EC 2.5.1.15
   4-Aminobenzoate + 6-hydroxymethyl-dihydropterin pyrophosphate => Dihydropteroate + Diphosphate  (cytosol)
   Genes: WP_083999862.1 or WP_084000087.1

4. Dihydrofolate synthase (DHFS), EC 6.3.2.17
   ATP + Dihydropteroate + L-Glutamate => ADP + 7,8-Dihydrofolate + H+ + Phosphate  (cytosol)
   Genes: WP_043526314.1

5. Dihydrofolate reductase (DHFR), EC 1.5.1.3
   7,8-Dihydrofolate + H+ + Nicotinamide adenine dinucleotide phosphate - reduced <=> Nicotinamide adenine dinucleotide phosphate + 5,6,7,8-Tetrahydrofolate  (cytosol)
   Genes: WP_043526384.1

6. 1-deoxy-D-xylulose 5-phosphate synthase (DXPS), EC 2.2.1.7
   Glyceraldehyde 3-phosphate + H+ + Pyruvate => CO2 + 1-deoxy-D-xylulose 5-phosphate  (cytosol)
   Genes: WP_043528925.1 or WP_043532891.1

7. 1-deoxy-D-xylulose reductoisomerase (DXPRIi), EC 1.1.1.267
   1-deoxy-D-xylulose 5-phosphate + H+ + Nicotinamide adenine dinucleotide phosphate - reduced => 2-C-methyl-D-erythritol 4-phosphate + Nicotinamide adenine dinucleotide phosphate  (cytosol)
   Genes: WP_043532630.1

8. 2-C-methyl-D-erythritol 4-phosphate cytidylyltransferase (MEPCT), EC 2.7.7.60
   2-C-methyl-D-erythritol 4-phosphate + CTP + H+ => 4-(cytidine 5'-diphospho)-2-C-methyl-D-erythritol + Diphosphate  (cytosol)
   Genes: WP_043533538.1

9. 4-(cytidine 5'-diphospho)-2-C-methyl-D-erythritol kinase (CDPMEK), EC 2.7.1.148
   4-(cytidine 5'-diphospho)-2-C-methyl-D-erythritol + ATP => 2-phospho-4-(cytidine 5'-diphospho)-2-C-methyl-D-erythritol + ADP + H+  (cytosol)
   Genes: WP_043533339.1

10. 2-C-methyl-D-erythritol 2,4-cyclodiphosphate synthase (MECDPS), EC 4.6.1.12
   2-phospho-4-(cytidine 5'-diphospho)-2-C-methyl-D-erythritol => 2-C-methyl-D-erythritol 2,4-cyclodiphosphate + CMP  (cytosol)
   Genes: WP_043533121.1

11. 2C-methyl-D-erythritol 2,4 cyclodiphosphate dehydratase (MECDPDH2)
   2-C-methyl-D-erythritol 2,4-cyclodiphosphate + Nicotinamide adenine dinucleotide - reduced => 1-hydroxy-2-methyl-2-(E)-butenyl 4-diphosphate + H2O + Nicotinamide adenine dinucleotide  (cytosol)
   Genes: WP_043532626.1

12. 1-hydroxy-2-methyl-2-(E)-butenyl 4-diphosphate reductase (dmpp) (DMPPS), EC 1.17.1.2
   H+ + 1-hydroxy-2-methyl-2-(E)-butenyl 4-diphosphate + Nicotinamide adenine dinucleotide - reduced => Dimethylallyl diphosphate + H2O + Nicotinamide adenine dinucleotide  (cytosol)
   Genes: WP_043523762.1 or WP_052164648.1

13. Dimethylallyltranstransferase (DMATT), EC 2.5.1.1
   Dimethylallyl diphosphate + Isopentenyl diphosphate => Geranyl diphosphate + Diphosphate  (cytosol)
   Genes: WP_043529733.1 or WP_043530335.1

14. Geranyltranstransferase (GRTT), EC 2.5.1.10
   Geranyl diphosphate + Isopentenyl diphosphate => Farnesyl diphosphate + Diphosphate  (cytosol)
   Genes: WP_043530335.1 or WP_043530337.1 or WP_043533410.1

15. Octaprenyl pyrophosphate synthase (OCTDPS), EC 2.5.1.90
   Farnesyl diphosphate + 5 Isopentenyl diphosphate => All-trans-Octaprenyl diphosphate + 5 Diphosphate  (cytosol)
   Genes: WP_052163248.1

16. 1,4-dihydroxy-2-naphthoate octaprenyltransferase (DHNAOT4), EC 2.5.1.74
   1,4-Dihydroxy-2-naphthoate + H+ + All-trans-Octaprenyl diphosphate => 2-Demethylmenaquinol 8 + CO2 + Diphosphate  (cytosol)
   Genes: WP_043522827.1 and WP_083998511.1

17. S-adenosylmethione:2-demthylmenaquinole methyltransferase (menaquinone 8) (AMMQLT8), EC 2.1.1.163
   2-Demethylmenaquinol 8 + S-Adenosyl-L-methionine => S-Adenosyl-L-homocysteine + H+ + Menaquinol 8  (cytosol)
   Genes: WP_043523117.1 or WP_043524968.1 or WP_043525427.1

18. Hydroxybenzoate octaprenyltransferase (HBZOPT), EC 2.5.1.39
   4-Hydroxybenzoate + All-trans-Octaprenyl diphosphate => 3-Octaprenyl-4-hydroxybenzoate + Diphosphate  (cytosol)

19. Octaprenyl-hydroxybenzoate decarboxylase (OPHBDC), EC 4.1.1.98
   3-Octaprenyl-4-hydroxybenzoate + H+ => 2-Octaprenylphenol + CO2  (cytosol)
   Genes: WP_043522827.1 or WP_043522831.1

20. 2-Octaprenylphenol hydroxylase (OPHHX)
   2-Octaprenylphenol + 0.5 O2 => 2-Octaprenyl-6-hydroxyphenol  (cytosol)
   Genes: WP_052163693.1

21. Isopentenyl-diphosphate D-isomerase (IPDDI), EC 5.3.3.2
   Isopentenyl diphosphate <=> Dimethylallyl diphosphate  (cytosol)
   Genes: WP_052163501.1 or WP_083999729.1

22. 1-hydroxy-2-methyl-2-(E)-butenyl 4-diphosphate reductase (ipdp) (IPDPS), EC 1.17.1.2
   H+ + 1-hydroxy-2-methyl-2-(E)-butenyl 4-diphosphate + Nicotinamide adenine dinucleotide - reduced => H2O + Isopentenyl diphosphate + Nicotinamide adenine dinucleotide  (cytosol)
   Genes: WP_043523762.1 or WP_052164648.1

23. Pyridoxine 5'-phosphate synthase (PDX5PS)
   1-deoxy-D-xylulose 5-phosphate + Nicotinamide adenine dinucleotide + O-Phospho-4-hydroxy-L-threonine => CO2 + H+ + 2 H2O + Nicotinamide adenine dinucleotide - reduced + Pyridoxine 5'-phosphate + Phosphate  (cytosol)

24. Pyridoxine 5'-phosphate oxidase (PDX5POi), EC 1.4.3.5
   O2 + Pyridoxine 5'-phosphate => Hydrogen peroxide + Pyridoxal 5'-phosphate  (cytosol)
   Genes: WP_043522860.1

25. D-alanine transaminase (ALATA_D2)
   D-Alanine + Pyridoxal 5'-phosphate => Pyridoxamine 5'-phosphate + Pyruvate  (cytosol)
   Genes: WP_043524730.1 or WP_043530357.1 or WP_043532990.1

26. Hypothetical enyme (HYPOE), EC 3.1.3.74
   H2O + Pyridoxamine 5'-phosphate => Phosphate + Pyridoxamine  (cytosol)
   Genes: WP_043521568.1

27. Pyridoxamine kinase (PYDAMK), EC 2.7.1.35
   ATP + Pyridoxamine => ADP + H+ + Pyridoxamine 5'-phosphate  (cytosol)
   Genes: WP_043525163.1

28. Pyridoxamine 5'-phosphate oxidase (PYAM5PO), EC 1.4.3.5
   H2O + O2 + Pyridoxamine 5'-phosphate => Hydrogen peroxide + Ammonium + Pyridoxal 5'-phosphate  (cytosol)
   Genes: WP_043522860.1

29. Alanine transaminase (ALATA_L2)
   L-Alanine + Pyridoxal 5'-phosphate => Pyridoxamine 5'-phosphate + Pyruvate  (cytosol)
   Genes: WP_043524730.1 or WP_043530357.1 or WP_043532990.1

30. Pyridoxal 5-phosphate phosphatase (PYDXPP), EC 3.1.3.74
   H2O + Pyridoxal 5'-phosphate => Phosphate + Pyridoxal  (cytosol)
   Genes: WP_043521568.1 or WP_043524622.1 or WP_043525163.1 or WP_043532858.1 or WP_043532859.1

31. Pyridoxal kinase (PYDXK), EC 2.7.1.35
   ATP + Pyridoxal => ADP + H+ + Pyridoxal 5'-phosphate  (cytosol)
   Genes: WP_043525163.1

32. Pyridoxine 5-phosphate phosphatase (PDXPP), EC 3.1.3.74
   H2O + Pyridoxine 5'-phosphate => Phosphate + Pyridoxine  (cytosol)
   Genes: WP_043521568.1 or WP_043525163.1 or WP_043532858.1

33. Pyridoxine kinase (PYDXNK), EC 2.7.1.35
   ATP + Pyridoxine => ADP + H+ + Pyridoxine 5'-phosphate  (cytosol)
   Genes: WP_043525163.1

34. Thiazole phosphate synthesis (THZPSN)
   ATP + L-Cysteine + 1-deoxy-D-xylulose 5-phosphate + L-Tyrosine => 4-Methyl-5-(2-phosphoethyl)-thiazole + L-Alanine + AMP + CO2 + H+ + H2O + Diphosphate + 4-Hydroxy-benzyl alcohol  (cytosol)
   Genes: WP_043531044.1 or WP_043531048.1

35. Thiamine-phosphate diphosphorylase (TMPPP), EC 2.5.1.3
   2-Methyl-4-amino-5-hydroxymethylpyrimidine diphosphate + 4-Methyl-5-(2-phosphoethyl)-thiazole + H+ => Diphosphate + Thiamin monophosphate  (cytosol)
   Genes: WP_043531043.1 or WP_043531050.1

36. Thiamine-phosphate kinase (TMPK), EC 2.7.4.16
   ATP + Thiamin monophosphate => ADP + Thiamine diphosphate  (cytosol)
   Genes: WP_043527475.1

37. Thiamin pyrophosphatase (TDP), EC 3.6.1.15
   H2O + Thiamine diphosphate => H+ + Phosphate + Thiamin monophosphate  (cytosol)
   Genes: WP_043522682.1

38. Acidphosphatase (THMDP), EC 3.1.3.2
   2 H2O + Thiamine diphosphate => H+ + 2 Phosphate + Thiamin  (cytosol)
   Genes: WP_043533258.1

39. Thiamine kinase (TMK), EC 2.7.1.89
   ATP + Thiamin => ADP + H+ + Thiamin monophosphate  (cytosol)

40. Gamma-glutamylcysteine synthetase (GLUCYS), EC 6.3.2.2
   ATP + L-Cysteine + L-Glutamate => ADP + Gamma-L-Glutamyl-L-cysteine + H+ + Phosphate  (cytosol)
   Genes: WP_043528274.1 or WP_043531183.1

41. Glutathione synthetase (GTHS), EC 6.3.2.3
   ATP + Gamma-L-Glutamyl-L-cysteine + Glycine => ADP + Reduced glutathione + H+ + Phosphate  (cytosol)

42. Formaldehyde glutathione ligase (spontaneous) (FALGTHLs), EC 4.4.1.22
   Formaldehyde + Reduced glutathione <=> Hydroxymethylglutathione  (cytosol)
   Genes: none (spontaneous)

43. Formaldehyde dehydrogenase (FALDH2), EC 1.1.1, 1.1.1.284
   Hydroxymethylglutathione + Nicotinamide adenine dinucleotide <=> S-Formylglutathione + H+ + Nicotinamide adenine dinucleotide - reduced  (cytosol)
   Genes: WP_043525552.1 or WP_084000141.1

44. S-Formylglutathione hydralase (SFGTHi), EC 3.1.2.12
   S-Formylglutathione + H2O => Formate + Reduced glutathione + H+  (cytosol)

45. Glutamyl-tRNA synthetase (GLUTRS), EC 6.1.1.24
   ATP + L-Glutamate + TRNA (Glu) => AMP + L-Glutamyl-tRNA(Glu) + Diphosphate  (cytosol)
   Genes: WP_083999011.1

46. Glutamyl-tRNA reductase (GLUTRR), EC 1.2.1.70
   L-Glutamyl-tRNA(Glu) + H+ + Nicotinamide adenine dinucleotide phosphate - reduced => L-Glutamate 1-semialdehyde + Nicotinamide adenine dinucleotide phosphate + TRNA (Glu)  (cytosol)
   Genes: WP_043533260.1

47. Glutamate-1-semialdehyde aminotransferase (G1SAT), EC 5.4.3.8
   L-Glutamate 1-semialdehyde <=> 5-Amino-4-oxopentanoate  (cytosol)
   Genes: WP_043522837.1 or WP_043524281.1

48. Porphobilinogen synthase (PPBNGS), EC 4.2.1.24
   2 5-Amino-4-oxopentanoate => H+ + 2 H2O + Porphobilinogen  (cytosol)
   Genes: WP_043533263.1

49. Hydroxymethylbilane synthase (HMBS), EC 4.3.1.8
   H2O + 4 Porphobilinogen => Hydroxymethylbilane + 4 Ammonium  (cytosol)
   Genes: WP_043533261.1 or WP_083999808.1

50. Uroporphyrinogen-III synthase (UPP3S), EC 4.2.1.75
   Hydroxymethylbilane => H2O + Uroporphyrinogen III  (cytosol)
   Genes: WP_043522475.1 or WP_043533262.1

51. Uroporphyrinogen methyltransferase (UPP3MT), EC 2.1.1.107
   2 S-Adenosyl-L-methionine + Uroporphyrinogen III => 2 S-Adenosyl-L-homocysteine + Dihydrosirohydrochlorin + H+  (cytosol)
   Genes: WP_043527959.1

52. Sirohydrochlorin dehydrogenase (NAD) (SHCHD2), EC 1.3.1.76
   Dihydrosirohydrochlorin + Nicotinamide adenine dinucleotide => H+ + Nicotinamide adenine dinucleotide - reduced + Sirohydrochlorin  (cytosol)
   Genes: WP_043527959.1

53. Sirohydrochlorin ferrochelatase (SHCHF), EC 4.99.1.4
   Fe2+ + Sirohydrochlorin => 3 H+ + Siroheme  (cytosol)
   Genes: WP_043527959.1

54. SHCHD3
   Dihydrosirohydrochlorin + Nicotinamide adenine dinucleotide => H+ + Nicotinamide adenine dinucleotide - reduced + Sirohydrochlorin 2  (cytosol)
   Genes: WP_043527959.1

55. Uroporphyrinogen decarboxylase (uroporphyrinogen III) (UPPDC1), EC 4.1.1.37
   4 H+ + Uroporphyrinogen III => 4 CO2 + Coproporphyrinogen III  (cytosol)
   Genes: WP_043526374.1

56. Coproporphyrinogen oxidase (O2 required) (CPPPGO), EC 1.3.3.3
   Coproporphyrinogen III + 2 H+ + O2 => 2 CO2 + 2 H2O + Protoporphyrinogen IX  (cytosol)
   Genes: WP_043524949.1 or WP_043526252.1

57. Protoporphyrinogen oxidase (aerobic) (PPPGO), EC 1.3.3.4
   1.5 O2 + Protoporphyrinogen IX => 3 H2O + Protoporphyrin  (cytosol)
   Genes: WP_043526542.1 or WP_083998901.1

58. Ferrochelatase (FCLT), EC 4.99.1.1
   Fe2+ + Protoporphyrin => 2 H+ + Protoheme  (cytosol)
   Genes: WP_043521567.1

59. Oxygen Independent coproporphyrinogen-III oxidase (CPPPGO2), EC 1.3.99.22
   2 S-Adenosyl-L-methionine + Coproporphyrinogen III => 2 CO2 + 2 5'-Deoxyadenosine + 2 L-Methionine + Protoporphyrinogen IX  (cytosol)
   Genes: WP_043524949.1

60. 5'-deoxyadenosine nuclosidase (5DOAN)
   5'-Deoxyadenosine + H2O => 5'-deoxyribose + Adenine  (cytosol)
   Genes: WP_052164196.1

61. O-Phospho-4-hydroxy-L-threonine:2-oxoglutarate aminotransferase (OHPBAT), EC 2.6.1.52
   L-Glutamate + 2-Oxo-3-hydroxy-4-phosphobutanoate <=> 2-Oxoglutarate + O-Phospho-4-hydroxy-L-threonine  (cytosol)
   Genes: WP_043522658.1

62. 4-Hydroxy-L-threonine synthase (4HTHRS), EC 4.2.3.1
   H2O + O-Phospho-4-hydroxy-L-threonine => 4-Hydroxy-L-threonine + Phosphate  (cytosol)
   Genes: WP_043524708.1

63. S-adenosylmethione:2-demethylmenaquinone methyltransferase (AMMQT8_2)
   2-Demethylmenaquinone 8 + S-Adenosyl-L-methionine => S-Adenosyl-L-homocysteine + H+ + Menaquinone 8  (cytosol)
   Genes: WP_043523117.1

64. 4-amino-2-methyl-5-phosphomethylpyrimidine synthetase (AMPMS)
   5-amino-1-(5-phospho-D-ribosyl)imidazole + H2O => 4-Amino-2-methyl-5-phosphomethylpyrimidine + 2 Formate + 4 H+  (cytosol)
   Genes: WP_083999798.1

65. Phosphomethylpyrimidine kinase (PMPK), EC 2.7.4.7
   4-Amino-2-methyl-5-phosphomethylpyrimidine + ATP => 2-Methyl-4-amino-5-hydroxymethylpyrimidine diphosphate + ADP  (cytosol)
   Genes: WP_043531043.1

66. 2-Methyl-4-amino-5-hydroxymethylpyrimidine diphosphatase (2MAHMP)
   2-Methyl-4-amino-5-hydroxymethylpyrimidine diphosphate + H2O => 4-Amino-2-methyl-5-phosphomethylpyrimidine + H+ + Phosphate  (cytosol)
   Genes: WP_043522682.1 or WP_043524622.1

67. 4-amino-2-methyl-5-phosphomethylpyrimidine synthetase (AMPMS2)
   5-amino-1-(5-phospho-D-ribosyl)imidazole + H2O + Nicotinamide adenine dinucleotide => 4-Amino-2-methyl-5-phosphomethylpyrimidine + 2 Formate + 3 H+ + Nicotinamide adenine dinucleotide - reduced  (cytosol)
   Genes: WP_083999798.1

68. Aspartate 1-decarboxylase (ASP1DC), EC 4.1.1.15
   L-Aspartate + H+ => Beta-Alanine + CO2  (cytosol)
   Genes: WP_043525269.1 or WP_043533101.1

69. Pantothenate synthase (PANTS), EC 6.3.2.1
   Beta-Alanine + ATP + (R)-Pantoate => AMP + H+ + (R)-Pantothenate + Diphosphate  (cytosol)

70. Pantothenate kinase (PNTK), EC 2.7.1.33
   ATP + (R)-Pantothenate => D-4'-Phosphopantothenate + ADP + H+  (cytosol)
   Genes: WP_043533104.1

71. Phosphopantothenate-cysteine ligase (PPNCL2), EC 6.3.2.5
   D-4'-Phosphopantothenate + CTP + L-Cysteine => N-((R)-4-Phosphopantothenoyl)-L-cysteine + CMP + H+ + Diphosphate  (cytosol)
   Genes: WP_043525394.1 or WP_043528488.1

72. Phosphopantothenoylcysteine decarboxylase (PPCDC), EC 4.1.1.36
   N-((R)-4-Phosphopantothenoyl)-L-cysteine + H+ => CO2 + Pantetheine 4'-phosphate  (cytosol)
   Genes: WP_043525394.1 or WP_043528488.1

73. Pantetheine-phosphate adenylyltransferase (PTPATi), EC 2.7.7.3
   ATP + H+ + Pantetheine 4'-phosphate => Dephospho-CoA + Diphosphate  (cytosol)
   Genes: WP_043527490.1

74. Dephospho-CoA kinase (DPCOAK), EC 2.7.1.24
   ATP + Dephospho-CoA => ADP + Coenzyme A + H+  (cytosol)
   Genes: WP_043523761.1

75. L-aspartate oxidase (ASPO5), EC 1.5.99
   L-Aspartate + Fumarate => H+ + Iminoaspartate + Succinate  (cytosol)
   Genes: WP_043533103.1

76. Quinolinate synthase (QULNS), EC 2.5.1.72
   Dihydroxyacetone phosphate + Iminoaspartate => 2 H2O + Phosphate + Quinolinate  (cytosol)
   Genes: WP_043525523.1

77. Nicotinate-nucleotide diphosphorylase (carboxylating) (NNDPR), EC 2.4.2.19
   2 H+ + 5-Phospho-alpha-D-ribose 1-diphosphate + Quinolinate => CO2 + Nicotinate D-ribonucleotide + Diphosphate  (cytosol)
   Genes: WP_084000089.1

78. Biotin synthase (ala-L producing) (BTS2)
   L-Cysteine + Dethiobiotin => L-Alanine + Biotin + 2 H+  (cytosol)
   Genes: WP_043526420.1

79. Biotin synthase (BTS3r), EC 2.8.1.6
   Dethiobiotin + 2 Sulfur <=> Biotin + Hydrogen sulfide  (cytosol)
   Genes: WP_043526420.1

80. Cobinamide adenyltransferase (CBIAT), EC 2.5.1.17
   ATP + Cobinamide + H+ <=> Adenosyl cobinamide + Inorganic triphosphate  (cytosol)
   Genes: WP_043529179.1

81. Cob(I)alamin adenosyltransferase (CBLAT), EC 2.5.1.17
   ATP + Cob(I)alamin + H+ <=> Adenosylcobalamin + Inorganic triphosphate  (cytosol)
   Genes: WP_043529179.1

82. Cobinamide adenyltransferase (CBIAT_DELETE)
   ATP + Cobinamide + H2O => Adenosyl cobinamide + Phosphate + Diphosphate  (cytosol)

83. Cob(I)alamin adenosyltransferase (CBLAT_DELETE), EC 2.5.1.17
   ATP + Cob(I)alamin + H2O => Adenosylcobalamin + Phosphate + Diphosphate  (cytosol)

84. Chorismate pyruvate lyase (CHRPL), EC 4.1.3.40
   Chorismate => 4-Hydroxybenzoate + Pyruvate  (cytosol)

85. 3,4-Dihydroxy-2-butanone-4-phosphate synthase (DB4PS), EC 4.1.99.12
   D-Ribulose 5-phosphate => 3,4-dihydroxy-2-butanone 4-phosphate + Formate + H+  (cytosol)
   Genes: WP_043525425.1 or WP_043527667.1 or WP_043533617.1

86. Riboflavin synthase (RBFSa), EC 2.5.1.78
   4-(1-D-Ribitylamino)-5-aminouracil + 3,4-dihydroxy-2-butanone 4-phosphate => 6,7-Dimethyl-8-(1-D-ribityl)lumazine + 2 H2O + Phosphate  (cytosol)
   Genes: WP_043530479.1 and WP_043530503.1

87. Riboflavin synthase (RBFSb), EC 2.5.1.9
   2 6,7-Dimethyl-8-(1-D-ribityl)lumazine => 4-(1-D-Ribitylamino)-5-aminouracil + Riboflavin  (cytosol)
   Genes: WP_043530479.1 and WP_043530503.1

88. Riboflavin kinase (RBFK), EC 2.7.1.26
   ATP + Riboflavin => ADP + FMN + H+  (cytosol)
   Genes: WP_043532567.1 or WP_083999126.1

89. FMN adenylyltransferase (FMNAT), EC 2.7.7.2
   ATP + FMN + H+ => Flavin adenine dinucleotide oxidized + Diphosphate  (cytosol)
   Genes: WP_043532567.1

90. FMN reductase (FMNRx), EC 1.5.1.42
   FMN + H+ + Nicotinamide adenine dinucleotide - reduced => Reduced FMN + Nicotinamide adenine dinucleotide  (cytosol)
   Genes: WP_043523143.1 or WP_043524075.1 or WP_083998429.1 or WP_083998484.1

91. FMN reductase (FMNRx2), EC 1.5.1.39
   FMN + H+ + Nicotinamide adenine dinucleotide phosphate - reduced => Reduced FMN + Nicotinamide adenine dinucleotide phosphate  (cytosol)
   Genes: WP_043523143.1 or WP_083998429.1 or WP_083998484.1

92. 1-Deoxy-D-xylulose kinase (DXYLK), EC 2.7.1
   ATP + 1-deoxy-D-xylulose => ADP + 1-deoxy-D-xylulose 5-phosphate + H+  (cytosol)
   Genes: WP_043529814.1

93. Erythrose 4-phosphate dehydrogenase (E4PD), EC 1.2.1.72
   D-Erythrose 4-phosphate + H2O + Nicotinamide adenine dinucleotide <=> 4-Phospho-D-erythronate + 2 H+ + Nicotinamide adenine dinucleotide - reduced  (cytosol)
   Genes: WP_043529026.1

94. Erythronate 4-phosphate (4per) dehydrogenase (PERD), EC 1.1.1.290
   4-Phospho-D-erythronate + Nicotinamide adenine dinucleotide <=> H+ + Nicotinamide adenine dinucleotide - reduced + 2-Oxo-3-hydroxy-4-phosphobutanoate  (cytosol)

95. FAD reductase (FADRx), EC 1.5.1.45
   Flavin adenine dinucleotide oxidized + H+ + Nicotinamide adenine dinucleotide - reduced => Flavin adenine dinucleotide reduced + Nicotinamide adenine dinucleotide  (cytosol)
   Genes: WP_043525076.1 or WP_043533503.1 or WP_083998429.1

96. Fe(III) reduction (FE3Ri)
   Flavin adenine dinucleotide reduced + 2 Fe3+ => Flavin adenine dinucleotide oxidized + 2 Fe2+ + 2 H+  (cytosol)
   Genes: WP_083998429.1

97. ISC [2Fe-2S] Synthesis II (I2FE2SS2)
   Flavin adenine dinucleotide reduced + 2 Fe2+ + 2 IscS with bound sulfur + IscU with bound [2Fe-2S] cluster => Flavin adenine dinucleotide oxidized + 6 H+ + 2 IscS sulfur acceptor protein + IscU with two bound [2Fe-2S] clusters  (cytosol)
   Genes: (WP_043521533.1 and WP_043523898.1) or (WP_043521533.1 and WP_043527391.1)

98. ISC Cysteine desulfuration (ICYSDS)
   L-Cysteine + IscS sulfur acceptor protein => L-Alanine + IscS with bound sulfur  (cytosol)
   Genes: WP_043523898.1 or WP_043527391.1

99. ISC [2Fe-2S] regeneration (I2FE2SR)
   [2Fe-1S] desulfurated iron-sulfur cluster + IscS with bound sulfur + IscU scaffold protein => 4 H+ + IscS sulfur acceptor protein + IscU with bound [2Fe-2S] cluster  (cytosol)
   Genes: (WP_043521533.1 and WP_043523898.1) or (WP_043521533.1 and WP_043527391.1)

100. ISC [2Fe-2S] Transfer (I2FE2ST)
   4 H+ + IscU with bound [2Fe-2S] cluster => [2Fe-2S] iron-sulfur cluster + IscU scaffold protein  (cytosol)
   Genes: (WP_043521533.1 and WP_043523898.1) or (WP_043521533.1 and WP_043527391.1)

101. Biotin synthase (BTS5)
   [2Fe-2S] iron-sulfur cluster + S-Adenosyl-L-methionine + Dethiobiotin => [2Fe-1S] desulfurated iron-sulfur cluster + Biotin + 5'-Deoxyadenosine + H+ + L-Methionine  (cytosol)

102. ISC [4Fe-4S] Reduction (I4FE4SR)
   Flavin adenine dinucleotide reduced + 2 H+ + IscU with two bound [2Fe-2S] clusters => Flavin adenine dinucleotide oxidized + IscU with bound [4Fe-4S] cluster  (cytosol)
   Genes: (WP_043521533.1 and WP_043523898.1) or (WP_043521533.1 and WP_043527391.1)

103. ISC [4Fe-4S] Transfer (I4FE4ST)
   4 H+ + IscU with bound [4Fe-4S] cluster => [4Fe-4S] iron-sulfur cluster + IscU scaffold protein  (cytosol)
   Genes: (WP_043521533.1 and WP_043523898.1) or (WP_043521533.1 and WP_043527391.1)

104. Lipoate synthase (LIPOS)
   [4Fe-4S] iron-sulfur cluster + 2 S-Adenosyl-L-methionine + H+ + Nicotinamide adenine dinucleotide + Octanoate (protein bound) => [2Fe-2S] iron-sulfur cluster + 2 5'-Deoxyadenosine + 2 Fe2+ + Lipoate (protein bound) + 2 L-Methionine + Nicotinamide adenine dinucleotide - reduced  (cytosol)
   Genes: WP_043525464.1

105. Glutathione hydralase (periplasmic) (GTHRDHpp), EC 3.4.19, 3.4.19.13
   Reduced glutathione + H2O => Cys-Gly + L-Glutamate  (periplasm)
   Genes: WP_043526051.1 or WP_043531183.1

106. GTP cyclohydrolase I (GTPCI), EC 3.5.4.16
   GTP + H2O => 2-Amino-4-hydroxy-6-(erythro-1,2,3-trihydroxypropyl)dihydropteridine triphosphate + Formate + H+  (cytosol)
   Genes: WP_052164590.1

107. Dihydroneopterin triphosphate pyrophosphatase (DNTPPA), EC 3.6.1.67
   2-Amino-4-hydroxy-6-(erythro-1,2,3-trihydroxypropyl)dihydropteridine triphosphate + H2O => Dihydroneopterin monophosphate + H+ + Diphosphate  (cytosol)
   Genes: WP_043524506.1 or WP_043525945.1 or WP_043530964.1 or WP_043531327.1 or WP_052163111.1 or WP_084000157.1

108. Dihydroneopterin monophosphate dephosphorylase (DNMPPA), EC 3.6.1.-
   Dihydroneopterin monophosphate + H2O => Dihydroneopterin + Phosphate  (cytosol)
   Genes: WP_043522682.1 or WP_043525945.1 or WP_043531327.1 or WP_043533059.1

109. Dihydroneopterin aldolase reversible (DHNPA2r), EC 4.1.2.25
   Dihydroneopterin <=> 6-hydroxymethyl dihydropterin + Glycolaldehyde  (cytosol)
   Genes: WP_043533092.1

110. 6-hydroxymethyl-dihydropterin pyrophosphokinase (HPPK2), EC 2.7.6.3
   6-hydroxymethyl dihydropterin + ATP => 6-hydroxymethyl-dihydropterin pyrophosphate + AMP + H+  (cytosol)

111. GTP cyclohydrolase II (25drapp) (GTPCII2), EC 3.5.4.25
   GTP + 3 H2O => 2,5-Diamino-6-(ribosylamino)-4-(3H)-pyrimidinone 5'-phosphate + Formate + 2 H+ + Diphosphate  (cytosol)
   Genes: WP_043527667.1 or WP_043533617.1

112. Diaminohydroxyphosphoribosylaminopryrimidine deaminase (25drapp) (DHPPDA2), EC 3.5.4.26
   2,5-Diamino-6-(ribosylamino)-4-(3H)-pyrimidinone 5'-phosphate + H+ + H2O => 5-Amino-6-(5'-phosphoribosylamino)uracil + Ammonium  (cytosol)
   Genes: WP_052164349.1

113. 5-amino-6-(5-phosphoribosylamino)uracil reductase (APRAUR), EC 1.1.1.193
   5-Amino-6-(5'-phosphoribosylamino)uracil + H+ + Nicotinamide adenine dinucleotide phosphate - reduced => 5-Amino-6-(5'-phosphoribitylamino)uracil + Nicotinamide adenine dinucleotide phosphate  (cytosol)
   Genes: WP_052163876.1 or WP_052164349.1 or WP_083999772.1

114. Pyrimidine phosphatase (PMDPHT), EC 3.1.3.-
   5-Amino-6-(5'-phosphoribitylamino)uracil + H2O => 4-(1-D-Ribitylamino)-5-aminouracil + Phosphate  (cytosol)

115. GTP diphosphokinase (GTPDPK), EC 2.7.6.5
   ATP + GTP => AMP + Guanosine 3'-diphosphate 5'-triphosphate + H+  (cytosol)
   Genes: WP_043528572.1 or WP_052163310.1

116. Guanosine 3'-diphosphate 5'-triphosphate 3'-diphosphatase (GDPTPDP), EC 3.1.7.2
   Guanosine 3'-diphosphate 5'-triphosphate + H2O => GTP + Diphosphate  (cytosol)
   Genes: WP_043522128.1

117. Guanosine-5'-triphosphate,3'-diphosphate diphosphatase (GTPDPDP), EC 3.6.1.40
   Guanosine 3'-diphosphate 5'-triphosphate + H2O => H+ + Phosphate + Guanosine 3',5'-bis(diphosphate)  (cytosol)
   Genes: WP_043522259.1

118. Guanosine-3',5'-bis(diphosphate) 3'-diphosphatase (PPGPPDP), EC 3.1.7.2
   H2O + Guanosine 3',5'-bis(diphosphate) => GDP + Diphosphate  (cytosol)
   Genes: WP_043522128.1

119. Hydroxymethylpyrimidine kinase (ATP) (HMPK1), EC 2.7.1.49
   4-Amino-5-hydroxymethyl-2-methylpyrimidine + ATP => 4-Amino-2-methyl-5-phosphomethylpyrimidine + ADP + H+  (cytosol)
   Genes: WP_043525163.1 or WP_043531043.1

120. Isochorismate synthase (ICHORS), EC 5.4.4.2
   Chorismate <=> Isochorismate  (cytosol)
   Genes: WP_052164562.1

121. Isochorismatase (ICHORT), EC 3.3.2.1
   H2O + Isochorismate => 2,3-Dihydro-2,3-dihydroxybenzoate + Pyruvate  (cytosol)
   Genes: WP_043525095.1 or WP_043532951.1

122. 2,3-dihydro-2,3-dihydroxybenzoate dehydrogenase (DHBD), EC 1.3.1.28
   2,3-Dihydro-2,3-dihydroxybenzoate + Nicotinamide adenine dinucleotide <=> 2,3-Dihydroxybenzoate + H+ + Nicotinamide adenine dinucleotide - reduced  (cytosol)
   Genes: WP_043532949.1

123. 2,3-dihydroxybenzoate adenylate synthase (DHBS), EC 2.7.7.58
   2,3-Dihydroxybenzoate + ATP + H+ => (2,3-Dihydroxybenzoyl)adenylate + Diphosphate  (cytosol)
   Genes: WP_043525588.1 or WP_063958888.1

124. Enterochelin synthase (ENTCS)
   3 (2,3-Dihydroxybenzoyl)adenylate + 3 L-seryl-AMP => 6 AMP + Enterochelin + 9 H+  (cytosol)
   Genes: WP_043523687.1 or WP_043532285.1

125. Lipoyl(octanoyl) transferase (LIPOCT)
   H+ + Octanoyl-ACP (n-C8:0ACP) => Acyl carrier protein + Octanoate (protein bound)  (cytosol)
   Genes: WP_043525469.1

126. 3-methyl-2-oxobutanoate hydroxymethyltransferase (MOHMT), EC 2.1.2.11
   3-Methyl-2-oxobutanoate + H2O + 5,10-Methylenetetrahydrofolate => 2-Dehydropantoate + 5,6,7,8-Tetrahydrofolate  (cytosol)
   Genes: WP_043525433.1

127. 2-dehydropantoate 2-reductase (DPR), EC 1.1.1.169
   2-Dehydropantoate + H+ + Nicotinamide adenine dinucleotide phosphate - reduced => Nicotinamide adenine dinucleotide phosphate + (R)-Pantoate  (cytosol)
   Genes: WP_043524235.1 or WP_043526034.1

128. NAD diphosphatase (NADDP), EC 3.6.1.9
   H2O + Nicotinamide adenine dinucleotide => AMP + 2 H+ + NMN  (cytosol)
   Genes: WP_043533482.1 or WP_083999305.1

129. NAD kinase (NADK), EC 2.7.1.23
   ATP + Nicotinamide adenine dinucleotide => ADP + H+ + Nicotinamide adenine dinucleotide phosphate  (cytosol)
   Genes: WP_043523037.1 or WP_043528359.1

130. NAD synthase (nh3) (NADS1), EC 6.3.1.5
   ATP + Deamino-NAD+ + Ammonium => AMP + H+ + Nicotinamide adenine dinucleotide + Diphosphate  (cytosol)
   Genes: WP_043525434.1 or WP_043533906.1

131. Nicotinamidase (NNAM), EC 3.5.1.19
   H2O + Nicotinamide => Nicotinate + Ammonium  (cytosol)
   Genes: WP_043521939.1 or WP_043523109.1

132. Ribosylnicotinamide kinase (RNMK), EC 2.7.1.22
   ATP + N Ribosylnicotinamide C11H15N2O5 => ADP + H+ + NMN  (cytosol)
   Genes: WP_043527082.1

133. (L-seryl)adenylate synthase (SERASr)
   ATP + H+ + L-Serine <=> Diphosphate + L-seryl-AMP  (cytosol)
   Genes: WP_083999844.1

134. O-succinylbenzoate-CoA synthase (SUCBZS), EC 4.2.1.113
   2-Succinyl-6-hydroxy-2,4-cyclohexadiene-1-carboxylate => H2O + O-Succinylbenzoate  (cytosol)
   Genes: WP_043523516.1

135. O-succinylbenzoate-CoA ligase (SUCBZL), EC 6.2.1.26
   ATP + Coenzyme A + O-Succinylbenzoate => AMP + Diphosphate + O-Succinylbenzoyl-CoA  (cytosol)
   Genes: WP_043525203.1

136. Naphthoate synthase (NPHS), EC 4.1.3.36
   O-Succinylbenzoyl-CoA => Coenzyme A + 1,4-Dihydroxy-2-naphthoate  (cytosol)
   Genes: WP_043525607.1